Pathway: Starch and sucrose metabolism - Micromonospora endophytica
KEGG pathway meno00500
Organism: Micromonospora endophytica (Prokaryotes > Bacteria > Actinomycetota > Micromonospora)
Derived from the reference map by orthology, which does not show that the pathway is active here.
Only part of this genome's gene assignments is listed here.
Class: Metabolism > Carbohydrate metabolism

Glycogen biosynthesis, glucose-1P => glycogen/starch (module M00854, complete in this genome)
(1) D-Glucose 1-phosphate => UDP-glucose. UTP + D-Glucose 1-phosphate <=> Diphosphate + UDP-glucose (R00289, EC 2.7.7.9). Catalysed by UTP--glucose-1-phosphate uridylyltransferase: Jiend_21350.
(2) UDP-glucose => Amylose. UDP-glucose + Amylose <=> UDP + Amylose (R00292, EC 2.4.1.11). Catalysed by glycogen synthase: Jiend_00420, Jiend_49070.
(3) From the substrate of step 1: D-Glucose 1-phosphate => ADP-glucose. ATP + D-Glucose 1-phosphate <=> Diphosphate + ADP-glucose (R00948, EC 2.7.7.27). Catalysed by glucose-1-phosphate adenylyltransferase: glgC (Jiend_08730).
(4) ADP-glucose => Amylose. Reaction R02421.
(5) Amylose <=> Starch (R02110, EC 2.4.1.18). Catalysed by 1,4-alpha-glucan branching enzyme: glgB (Jiend_08780).

Trehalose biosynthesis, D-glucose-1P => trehalose (module M00565, partly present)
(1) D-Glucose 1-phosphate => ADP-glucose. Reaction R00948 (glgC), as in step 3 of module M00854.
(2) ADP-glucose => Amylose. Reaction R02421.
(3) Amylose => Starch. Reaction R02110 (glgB), as in step 5 of module M00854.
(4) Starch => Maltodextrin. Starch + n H2O <=> (n+1) Maltodextrin (R11261, EC 3.2.1.68). Catalysed by isoamylase: Jiend_00410.
(5) Maltodextrin <=> 1-alpha-D-[(1->4)-alpha-D-Glucosyl](n-1)-alpha-D-glucopyranoside (R01824, EC 5.4.99.15). Catalysed by (1->4)-alpha-D-glucan 1-alpha-D-glucosylmutase: treY (Jiend_00400).
(6) 1-alpha-D-[(1->4)-alpha-D-Glucosyl](n-1)-alpha-D-glucopyranoside => alpha,alpha-Trehalose. 1-alpha-D-[(1->4)-alpha-D-Glucosyl](n-1)-alpha-D-glucopyranoside + H2O <=> alpha,alpha-Trehalose + Maltodextrin (R11256, EC 3.2.1.141). Catalysed by maltooligosyltrehalose trehalohydrolase: Jiend_00390.

Further reactions
- D-Glucose 1-phosphate <=> D-Glucose 6-phosphate (R08639, EC 5.4.2.2). Catalysed by phosphoglucomutase: Jiend_08720.
- D-Glucose => D-Glucose 6-phosphate. ATP + D-Glucose <=> ADP + D-Glucose 6-phosphate (R00299, EC 2.7.1.2). Catalysed by glucokinase: Jiend_14150, Jiend_33520, Jiend_45260.
- alpha,alpha-Trehalose => D-Glucose + beta-D-Glucose 1-phosphate. alpha,alpha-Trehalose + Orthophosphate <=> D-Glucose + beta-D-Glucose 1-phosphate (R02727, EC 2.4.1.64). Catalysed by alpha,alpha-trehalose phosphorylase: Jiend_22900, Jiend_26130.
- D-Glucose 6-phosphate <=> D-Fructose 6-phosphate (R00771, EC 5.3.1.9). Catalysed by glucose-6-phosphate isomerase: pgi_1 (Jiend_02260), pgi_2 (Jiend_47460); glucose/mannose-6-phosphate isomerase: Jiend_18660.
- UDP-glucose + D-Glucose 6-phosphate => alpha,alpha'-Trehalose 6-phosphate. UDP-glucose + alpha-D-Glucose 6-phosphate <=> UDP + alpha,alpha'-Trehalose 6-phosphate (R02737, EC 2.4.1.15). Catalysed by trehalose 6-phosphate synthase: otsA_1 (Jiend_40840), otsA_2 (Jiend_45300).
- alpha,alpha'-Trehalose 6-phosphate => alpha,alpha-Trehalose. alpha,alpha'-Trehalose 6-phosphate + H2O <=> alpha,alpha-Trehalose + Orthophosphate (R02778, EC 3.1.3.12). Catalysed by trehalose 6-phosphate phosphatase: Jiend_19980.
- D-Glucose 1-phosphate + ADP-glucose => alpha-Maltose 1-phosphate. ADP-glucose + D-Glucose 1-phosphate <=> ADP + alpha-Maltose 1-phosphate (R11530, EC 2.4.1.342). Catalysed by alpha-maltose-1-phosphate synthase: Jiend_08740.
- alpha-Maltose 1-phosphate => Amylose. alpha-Maltose 1-phosphate + Amylose(n) <=> Orthophosphate + Amylose(n+2) (R09994, EC 2.4.99.16). Catalysed by starch synthase (maltosyl-transferring): glgE (Jiend_08770).
- Cellulose => Cellobiose. Cellulose + H2O <=> Cellulose + Cellobiose (R02886, EC 3.2.1.91). Catalysed by cellulose 1,4-beta-cellobiosidase: Jiend_02800, Jiend_40010.
- Cellobiose => D-Glucose. Cellobiose + H2O <=> 2 D-Glucose (R00306, EC 3.2.1.21). Catalysed by beta-glucosidase: Jiend_48790, Jiend_60050; beta-glucosidase: Jiend_11070, Jiend_34340, Jiend_43790, Jiend_48970, Jiend_49460.
- Cellulose => Cellodextrin. Cellulose + H2O <=> Cellulose + Cellodextrin (R11307, EC 3.2.1.4). Catalysed by endoglucanase: Jiend_02220, Jiend_08030, Jiend_08180, Jiend_09440, Jiend_10990, Jiend_27510, Jiend_55460.
- Cellodextrin => Cellobiose + D-Glucose. Cellodextrin + (n-2) H2O <=> (n-2) D-Glucose + Cellobiose (R02887, EC 3.2.1.21). Catalysed by beta-glucosidase: Jiend_48790, Jiend_60050; beta-glucosidase: Jiend_11070, Jiend_34340, Jiend_43790, Jiend_48970, Jiend_49460.
- Cellodextrin <=> Cellobiose (R11308, EC 3.2.1.4, 3.2.1.91). Catalysed by endoglucanase: Jiend_02220, Jiend_08030, Jiend_08180, Jiend_09440, Jiend_10990, Jiend_27510, Jiend_55460; cellulose 1,4-beta-cellobiosidase: Jiend_02800, Jiend_40010.
- Starch <=> Dextrin + Maltose (R02112, EC 3.2.1.1). Catalysed by alpha-amylase: Jiend_43290; maltose alpha-D-glucosyltransferase / alpha-amylase: Jiend_39190.
- Maltose => D-Glucose. Maltose + H2O <=> 2 D-Glucose (R00028, EC 3.2.1.20). Catalysed by alpha-glucosidase: Jiend_20830, Jiend_40210.
- Maltose <=> alpha,alpha-Trehalose (R01557, EC 5.4.99.16). Catalysed by maltose alpha-D-glucosyltransferase / alpha-amylase: Jiend_39190.
- Maltodextrin => Maltose. Maltodextrin + H2O <=> Maltose (R11262, EC 3.2.1.1). Catalysed by alpha-amylase: Jiend_43290; maltose alpha-D-glucosyltransferase / alpha-amylase: Jiend_39190.
- Sucrose => D-Glucose + D-Fructose. Sucrose + H2O <=> D-Fructose + D-Glucose (R00801, EC 3.2.1.20). Catalysed by alpha-glucosidase: Jiend_20830, Jiend_40210.
- beta-D-Glucoside => D-Glucose. beta-D-Glucoside + H2O <=> D-Glucose + ROH (R03527, EC 3.2.1.21). Catalysed by beta-glucosidase: Jiend_48790, Jiend_60050; beta-glucosidase: Jiend_11070, Jiend_34340, Jiend_43790, Jiend_48970, Jiend_49460.

Modules complete in this genome
- Glycogen biosynthesis, glucose-1P => glycogen/starch (M00854)
